Organism: Mus musculus
Source: Rat Genome Database disease ontology annotations
Evidence codes: ISO sequence orthology

Genes annotated directly (1):
- Aars1 (alanyl-tRNA synthetase 1): ISO from OMIM; ISO from ClinVar PMID:25741868

Disease: nonphotosensitive trichothiodystrophy 8
A nonphotosensitive trichothiodystrophy that is characterized by brittle hair and nails and scaly skin, accompanied by failure to thrive, microcephaly, and neuromotor developmental delay that has material basis in compound heterozygous mutation in the AARS1 gene on chromosome 16q22.
Identifier: DOID:0061023
Synonyms: TTD8
Parent terms: is a autosomal recessive disease; is a nonphotosensitive trichothiodystrophy
